Methane metabolism - Micrococcus sp. KBS0714
KEGG pathway mick00680
Organism: Micrococcus sp. KBS0714 (Prokaryotes > Bacteria > Actinomycetota > Micrococcus)
Derived from the reference map by orthology, which does not show that the pathway is active here.
Class: Metabolism > Energy metabolism

[Serine biosynthesis, glycerate-3P => serine (module M00020, complete in this genome)]
Step 1: 3-Phospho-D-glycerate => 3-Phosphonooxypyruvate. 3-Phospho-D-glycerate + NAD+ <=> 3-Phosphonooxypyruvate + NADH + H+ (R01513, EC 1.1.1.95). Catalysed by D-3-phosphoglycerate dehydrogenase / 2-oxoglutarate reductase: B1A86_00004165.
Step 2: 3-Phosphonooxypyruvate => O-Phospho-L-serine. O-Phospho-L-serine + 2-Oxoglutarate <=> 3-Phosphonooxypyruvate + L-Glutamate (R04173, EC 2.6.1.52). Catalysed by phosphoserine aminotransferase: B1A86_00001800.
Step 3: O-Phospho-L-serine => L-Serine. O-Phospho-L-serine + H2O <=> L-Serine + Orthophosphate (R00582, EC 3.1.3.3). Catalysed by phosphoserine phosphatase: serB (B1A86_00005730); phosphoserine phosphatase: B1A86_00005035.

[Formaldehyde assimilation, ribulose monophosphate pathway (module M00345, partly present)]
Step 1: D-Ribulose 5-phosphate + Formaldehyde => D-arabino-Hex-3-ulose 6-phosphate. Reaction R05338. No gene is listed for this step.
Step 2: D-arabino-Hex-3-ulose 6-phosphate => D-Fructose 6-phosphate. Reaction R05339. No gene is listed for this step.
Step 3: D-Fructose 6-phosphate => D-Fructose 1,6-bisphosphate. ATP + D-Fructose 6-phosphate <=> ADP + D-Fructose 1,6-bisphosphate (R00756, EC 2.7.1.11). Catalysed by ATP-dependent phosphofructokinase / diphosphate-dependent phosphofructokinase: B1A86_00008675.
Step 4: D-Fructose 1,6-bisphosphate <=> D-Glyceraldehyde 3-phosphate. D-Fructose 1,6-bisphosphate <=> Glycerone phosphate + D-Glyceraldehyde 3-phosphate (R01068, EC 4.1.2.13). Catalysed by fructose-bisphosphate aldolase, class I: B1A86_00003175; fructose-bisphosphate aldolase, class II: fbaA (B1A86_00000725).

[Further reactions]
* Glycine => L-Serine. 5,10-Methylenetetrahydrofolate + Glycine + H2O <=> Tetrahydrofolate + L-Serine (R00945, EC 2.1.2.1). Catalysed by glycine hydroxymethyltransferase: B1A86_00002090.
* 2-Phospho-D-glycerate <=> Phosphoenolpyruvate. 2-Phospho-D-glycerate <=> Phosphoenolpyruvate + H2O (R00658, EC 4.2.1.11). Catalysed by enolase 1/2/3: B1A86_00002230.
* Oxaloacetate => (S)-Malate. (S)-Malate + NAD+ <=> Oxaloacetate + NADH + H+ (R00342, EC 1.1.1.37). Catalysed by malate dehydrogenase: B1A86_00000215.
* Acetate <=> Acetyl phosphate. ATP + Acetate <=> ADP + Acetyl phosphate (R00315, EC 2.7.2.1). Catalysed by acetate kinase: B1A86_00000595.
* Acetyl phosphate <=> Acetyl-CoA. Acetyl-CoA + Orthophosphate <=> CoA + Acetyl phosphate (R00230, EC 2.3.1.8). Catalysed by phosphate acetyltransferase: B1A86_00000600.
* Acetate <=> Acetyl-CoA. ATP + Acetate + CoA <=> AMP + Diphosphate + Acetyl-CoA (R00235, EC 6.2.1.1). Catalysed by acetyl-CoA synthetase: B1A86_00001235, B1A86_00010115, acs (B1A86_00001000), acs (B1A86_00009130).
* (2R)-3-Sulfolactate => 3-Sulfopyruvate. (2R)-3-Sulfolactate + NAD+ <=> 3-Sulfopyruvate + NADH + H+ (R07136, EC 1.1.1.37). Catalysed by malate dehydrogenase: B1A86_00000215.
* D-Fructose 1,6-bisphosphate => D-Fructose 6-phosphate. D-Fructose 1,6-bisphosphate + H2O <=> D-Fructose 6-phosphate + Orthophosphate (R00762, EC 3.1.3.11). Catalysed by fructose-1,6-bisphosphatase II: glpX (B1A86_00002355).
* L-Serine => 5,10-Methylenetetrahydromethanopterin. L-Serine + 5,6,7,8-Tetrahydromethanopterin <=> 5,10-Methylenetetrahydromethanopterin + Glycine + H2O (R09099, EC 2.1.2.1). Catalysed by glycine hydroxymethyltransferase: B1A86_00002090.
* 2-Phospho-D-glycerate <=> 3-Phospho-D-glycerate (R01518, EC 5.4.2.11). Catalysed by 2,3-bisphosphoglycerate-dependent phosphoglycerate mutase: B1A86_00001570.
* Coenzyme F420 => Reduced coenzyme F420. Coenzyme F420 + Hydrogen <=> Reduced coenzyme F420 (R03025, EC 1.12.98.1). Catalysed by coenzyme F420 hydrogenase subunit beta: B1A86_00002585.
* Formaldehyde => Formate. Formaldehyde + NAD+ + H2O <=> Formate + NADH + H+ (R00604, EC 1.2.1.46). Catalysed by glutathione-independent formaldehyde dehydrogenase: B1A86_00001895.

[Modules complete in this genome]
* Serine biosynthesis, glycerate-3P => serine (M00020)
